Solute transport > channels > CorA family > metal cation transporter (MRS/MGT)
Gossypium hirsutum, MapMan bin assignment (PLAZA 5.0)

Identifier: 24.3.3.1
Parent bin: Solute transport > channels > CorA family

Genes assigned to this bin (26):
- Gohir.A13G036400
- Gohir.A13G223600
- Gohir.A08G061600
- Gohir.D12G164400
- Gohir.D07G215700
- Gohir.A09G090700
- Gohir.A01G024300
- Gohir.D13G045700
- Gohir.D09G086420
- Gohir.A13G047400
- Gohir.A01G009380
- Gohir.A12G161100
- Gohir.D10G152400
- Gohir.D13G034700
- Gohir.A09G086400
- Gohir.D04G163500
- Gohir.D06G119200
- Gohir.D08G070700
- Gohir.A04G121700
- Gohir.A07G209600
- Gohir.D09G090700
- Gohir.D01G022300
- Gohir.A06G114600
- Gohir.D01G008930
- Gohir.A10G123900
- Gohir.D13G228400
